# Redox homeostasis > thiol-based redox regulation > peroxiredoxin activities > type-2 peroxiredoxin (PrxII)

Organism: Asparagus officinalis
Source: MapMan bin assignment (PLAZA 5.0)

Genes assigned to this bin (6):
- evm.TU.AsparagusV1_01.453.V1.1
- evm.TU.AsparagusV1_02.877.V1.1
- evm.TU.AsparagusV1_06.1480.V1.1
- evm.TU.AsparagusV1_06.946.V1.1
- evm.TU.AsparagusV1_07.1523.V1.1
- evm.TU.AsparagusV1_07.1805.V1.1

Identifier: 10.4.2.4
Parent bin: Redox homeostasis > thiol-based redox regulation > peroxiredoxin activities
